Organism: Mus musculus (translated from human by orthology)

Regulation collected from pathway and interaction resources:
1. Foxo3 (Forkhead box protein O3) activates [this gene product] [SPIKE; PMID 16166289]
2. Myc (Myc proto-oncogene protein) inhibits [this gene product] [SPIKE; PMID 17093053]
3. Sp1 activates [this gene product] [SPIKE; PMID 16291751]
4. Steap3 activates [this gene product] [Cui2007, HPRD, Lit-BM-17, Wang; PMID 12606722]
5. Tp53 (Cellular tumor antigen p53) activates [this gene product] [Cui2007, SPIKE, Wang; PMID 18431400]
6. Ulk1 activates [this gene product] [KEGG, REACH; PMID 34654847]
7. Signalling regulators without a cited paper, each activates [this gene product]: Crebbp, Ep300 [Wang]; Egr2, Hif1a [Cui2007, Wang]
8. Hif1a (Hypoxia-inducible factor 1-alpha) induces transcription of [this gene product] [ARACNe-GTEx, DoRothEA-A, GEREDB, HOCOMOCO, HTRIdb, KEGG, PAZAR, DoRothEA confidence A; PMID 19828020, 20864819]
9. Tp53 (Cellular tumor antigen p53) induces transcription of [this gene product] [DoRothEA-reviews, GEREDB, KEGG, DoRothEA confidence A; PMID 15607964, 18431400]
10. Ar (Androgen receptor) regulates transcription of [this gene product] [HTRIdb; PMID 20610535]
11. Foxo3 (Forkhead box protein O3) induces transcription of [this gene product] [ARACNe-GTEx, TFactS, TFe, DoRothEA confidence A; PMID 12351634]
12. Binding partners, no direction known: Bnip3 [HINT, HPRD, InnateDB, IntAct, Lit-BM-17, SPIKE; PMID 10381623, 30217970, 33961781, 16189514, 25416956, 19060904, 21516116, 27107012, 32296183, 26186194]; [this gene product] [HINT, HPRD, IntAct, Lit-BM-17; PMID 10381623, 16189514, 21516116, 25416956, 27107012]; Cited2 [KEGG]; Clec7a [HuRI, InnateDB, IntAct; PMID 25416956, 21516116]; Dok5 [HPRD, SPIKE; PMID 16189514]; Ewsr1 [HPRD, SPIKE; PMID 16189514, 16713569]; Ldlrad1 [InnateDB, IntAct; PMID 25416956, 31515488]; Meis2 [KEGG]; Rint1 [HPRD, SPIKE; PMID 16169070, 17145710]; Setd2 [KEGG]; Smco4 [HuRI, IntAct; PMID 21516116, 25416956, 32296183]; Sp1 [KEGG]; Tmem11 [HPRD, HuRI, InnateDB, IntAct, SPIKE; PMID 16189514, 25416956, 27107012, 32296183]

Target: Bnip3l
Identifier: Q9Z2F7
Protein name: BCL2/adenovirus E1B 19 kDa protein-interacting protein 3-like